MapMan bin: Amino acid metabolism > degradation > branched-chain amino acid > branched-chain alpha-keto acid dehydrogenase complex > E1 2-oxoisovalerate dehydrogenase subcomplex
Species: Cardamine hirsuta
Database: MapMan bin assignment (PLAZA 5.0)
Identifier: 4.2.7.2.1
Parent bin: Amino acid metabolism > degradation > branched-chain amino acid > branched-chain alpha-keto acid dehydrogenase complex
Child terms with annotated genes: Amino acid metabolism > degradation > branched-chain amino acid > branched-chain alpha-keto acid dehydrogenase complex > E1 2-oxoisovalerate dehydrogenase subcomplex > subunit alpha (2); Amino acid metabolism > degradation > branched-chain amino acid > branched-chain alpha-keto acid dehydrogenase complex > E1 2-oxoisovalerate dehydrogenase subcomplex > subunit beta (2)

Amino acid metabolism > degradation > branched-chain amino acid > branched-chain alpha-keto acid dehydrogenase complex > E1 2-oxoisovalerate dehydrogenase subcomplex > subunit alpha (2):
- CARHR021790
- CARHR204110

Amino acid metabolism > degradation > branched-chain amino acid > branched-chain alpha-keto acid dehydrogenase complex > E1 2-oxoisovalerate dehydrogenase subcomplex > subunit beta (2):
CARHR088110, CARHR045180
